# Lce3b
Organism: Mus musculus (translated from human by orthology)
Identifier: Q9CQM7

Regulation collected from pathway and interaction resources:
1. Ar (Androgen receptor) regulates transcription of Lce3b [HTRIdb; PMID 20610535]
2. Trim28 (Transcription intermediary factor 1-beta) regulates transcription of Lce3b [PAZAR; PMID 17542650]
3. Binding partners, no direction known: Adamtsl4 [HuRI, IntAct; PMID 25416956, 32296183]; Krtap1-3 [HuRI, IntAct; PMID 32296183]; Krtap1-5 [HuRI, IntAct; PMID 32296183]; Krtap10-10 [HuRI, IntAct; PMID 25416956, 32296183]; Krtap10-20 [HuRI, IntAct; PMID 25416956, 32296183]; Krtap10-21 [HuRI, IntAct; PMID 25416956, 32296183]; Krtap10-22 [HuRI, IntAct; PMID 25416956, 32296183]; Krtap10-23 [HuRI, IntAct; PMID 25416956, 32296183]; Krtap10-24 [HuRI, IntAct; PMID 25416956, 32296183]; Krtap10-25 [HuRI, IntAct; PMID 25416956, 32296183]; Krtap10-26 [HuRI, IntAct; PMID 25416956, 32296183]; Krtap10-27 [HuRI, IntAct; PMID 25416956, 32296183]; Krtap10-28 [HuRI, IntAct; PMID 25416956, 32296183]; Krtap10-29 [HuRI, IntAct; PMID 25416956, 32296183]; Krtap10-30 [HuRI, IntAct; PMID 25416956, 32296183]; Krtap10-31 [HuRI, IntAct; PMID 25416956, 32296183]; Krtap10-32 [HuRI, IntAct; PMID 25416956, 32296183]; Krtap10-33 [HuRI, IntAct; PMID 25416956, 32296183]; Krtap10-34 [HuRI, IntAct; PMID 25416956, 32296183]; Krtap10-4 [HuRI, IntAct; PMID 25416956, 32296183]; Krtap4-13 [HuRI, IntAct; PMID 25416956, 32296183]; Krtap4-2 [HuRI, IntAct; PMID 25416956, 32296183]; Krtap4-24 [HuRI, IntAct; PMID 25416956, 32296183]; Krtap4-25 [HuRI, IntAct; PMID 25416956, 32296183]; Krtap4-26 [HuRI, IntAct; PMID 25416956, 32296183]; Krtap4-6 [HuRI, IntAct; PMID 25416956, 32296183]; Krtap4-7 [HuRI, IntAct; PMID 25416956, 32296183]; Krtap5-20 [HuRI, IntAct; PMID 25416956, 32296183]; Krtap5-21 [HuRI, IntAct; PMID 25416956, 32296183]; Krtap5-24 [HuRI, IntAct; PMID 25416956, 32296183]
4. Binding partners, no direction known: Krtap5-25 [HuRI, IntAct; PMID 25416956, 32296183]; Krtap5-4 [HuRI, IntAct; PMID 25416956, 32296183]; Krtap5-5 [HuRI, IntAct; PMID 25416956, 32296183]; Krtap9-1 [HuRI, IntAct; PMID 25416956, 32296183]; Krtap9-20 [HuRI, IntAct; PMID 25416956, 32296183]; Krtap9-21 [HuRI, IntAct; PMID 25416956, 32296183]; Krtap9-22 [HuRI, IntAct; PMID 25416956, 32296183]; Krtap9-3 [HuRI, IntAct; PMID 32296183]; Mdfi [HuRI, IntAct; PMID 25416956, 32296183]; Spry1 [HuRI, IntAct; PMID 32296183]